# Nucleotide metabolism > deoxynucleotides > biosynthesis

Organism: Olea europaea
Source: MapMan bin assignment (PLAZA 5.0)

Nucleotide metabolism > deoxynucleotides > biosynthesis > ribonucleoside-diphosphate reductase heterodimer (5):
Oeu001985.1, Oeu005096.1, Oeu010300.3, Oeu011751.1, Oeu015840.1

Nucleotide metabolism > deoxynucleotides > biosynthesis > thymidylate synthase (3):
- Oeu002822.1
- Oeu003733.1
- Oeu055605.2

Identifier: 6.3.1
Parent bin: Nucleotide metabolism > deoxynucleotides
Child terms with annotated genes: Nucleotide metabolism > deoxynucleotides > biosynthesis > ribonucleoside-diphosphate reductase heterodimer (5); Nucleotide metabolism > deoxynucleotides > biosynthesis > thymidylate synthase (3)
